D-serine metabolism

Organism: Zea mays Ki3
Source: MaizeGDB_E2P2_Ki3 E2P2 pathway table (computationally predicted pathway/genome database)

Reaction steps:
1. L-serine <=> D-serine (EC 5.1.1.10, 5.1.1.18; 5.1.1.18-RXN)
   enzyme: amino-acid racemase, encoded by Zm00029ab075910
[D-serine degradation]
2. D-serine => 2-aminoprop-2-enoate + H2O (RXN-15581)
   no enzyme is linked to this step in the database
3. 2-aminoprop-2-enoate => 2-iminopropanoate (RXN-15124; spontaneous)
4. 2-iminopropanoate + H2O => pyruvate + ammonium (EC 3.5.99.10; RXN-15127; spontaneous)
   enzyme: 2-iminobutanoate/2-iminopropanoate deaminase, encoded by Zm00029ab338230

Genes (2): Zm00029ab075910, Zm00029ab338230

Identifier: PWY-6196
Synonyms: serine racemization; D serine biosynthesis
Pathway class: D-Amino Acid Degradation; Other Amino Acid Biosynthesis
Sub-pathways: D-serine degradation
Linked pathways: L-serine -> L-serine biosynthesis I
Evidence in the reference record: experimental
References: PMID 19249065

Summary (from the reference record of this pathway):
D-Amino acids are synthesized by amino acid racemases that catalyze the racemization of L- and D-amino acids, and a number of the enzymes such as alanine, aspartate, glutamate, serine, and phenylalanine racemase have been isolated and their genes cloned from microorganisms. Serine racemase is a unique enzyme discovered in eukaryotes, which requires pyridoxal 5-phosphate (PLP) as a coenzyme [PMID 19249065]. In plants, a number of D-amino acids such as D-alanine, D-aspartate, and D-glutamate were detected in pea seedlings barley grain, blossoms of hops and tobacco leaves.
